Protein homeostasis > ubiquitin-proteasome system > ubiquitin-fold protein conjugation > SUMO conjugation (sumoylation) > SUMO chain-forming-ligase E4 enzyme (PIAL)
Solanum lycopersicum, MapMan bin assignment (MapMan store resource 539)

Identifier: 19.2.2.2.5
Parent bin: Protein homeostasis > ubiquitin-proteasome system > ubiquitin-fold protein conjugation > SUMO conjugation (sumoylation)

Genes assigned to this bin (2):
- Solyc01g095130
- LOC101255315 (E4 SUMO-protein ligase PIAL2)
